Organism: Musa acuminata
Source: BananaCyc enzyme list, placed on PMN pathways by enzyme name (computationally predicted pathway/genome database)

Reaction steps:
1. H+ + ent-kaurene + dioxygen + NADPH => H2O + NADP+ + ent-kaurenol (EC 1.14.13.78)
   enzyme: ent-kaur-16-ene oxidase, encoded by MA06_G02640, MA06_G02650
2. ent-kaurenol + NADPH + H+ + dioxygen => ent-kaurenal + NADP+ + 2 H2O (EC 1.14.13.78)
   enzyme: ent-kaurenol 19-dehydrogenase, encoded by MA06_G02640, MA06_G02650
3. ent-kaurenal + NADPH + dioxygen => ent-kaur-16-en-19-oate + NADP+ + H2O (EC 1.14.13.78)
   enzyme: ent-kaurenal 19-hydroxylase, encoded by MA06_G02640, MA06_G02650
4. H+ + ent-kaur-16-en-19-oate + dioxygen + NADPH => ent-7α-hydroxykaur-16-en-19-oate + H2O + NADP+ (EC 1.14.13.79)
   enzyme: ent-kaurenoate monooxygenase, encoded by MA10_G07600, MA03_G28580
5. ent-7α-hydroxykaur-16-en-19-oate + NADPH + H+ + dioxygen => gibberellin A12-aldehyde + NADP+ + 2 H2O (EC 1.14.13.79)
   no enzyme is linked to this step in the database
6. gibberellin A12-aldehyde + NADPH + dioxygen => gibberellin A12 + NADP+ + H2O (EC 1.14.13.79)
   enzyme: GA12-aldehyde monooxygenase, encoded by MA10_G07600, MA03_G28580

Genes (4): MA06_G02640, MA06_G02650, MA10_G07600, MA03_G28580

This is the pathway GA12 biosynthesis

Identifier: PWY-5034
Synonyms: gibberellin A12 biosynthesis
Pathway class: Gibberellin and Gibberellin Precursor Biosynthesis
Part of: superpathway of gibberellin GA12 biosynthesis
Linked pathways: gibberellin A12 -> gibberellin biosynthesis I (non C-3, non C-13 hydroxylation) -> gibberellin biosynthesis II (early C-3 hydroxylation) -> gibberellin biosynthesis III (early C-13 hydroxylation); ent-kaurene -> ent-kaurene biosynthesis I
Evidence in the reference record: experimental
References: PMID 12805613

Summary (from the reference record of this pathway):
General information: The conversion of ent-kaurene into GA12 is the second step in the gibberellin biosynthesis pathway. In higher plants, this process occurs in the endoplasmic reticulum. This conversion requires six oxidation steps performed by two multifunctional enzymes: ent-kaurene oxidase, a membrane-associated cytochrome P450 monooxygenase and ent-kaurenoic acid oxidase another P450. The former catalyzes the sequential oxidation of the C-19 methyl group of ent-kaurene via the alcohol and the aldehyde to the carboxylic acid ent-kaurenoic acid; the latter catalyzes the triple oxidation of ent-kaurenoic acid first on C-7, then on C-6 (this step involves the contraction of ring B from six C atoms to five, thereby transforming the ent-kaurane carbon skeleton to the ent-gibberellane structure) and C-7 again to form GA12. GA12 is a branch point gibberellin in higher plants, further undergoing various oxidations and cyclizations to form the whole spectrum of gibberellins.
